Csa08g052950 targets
Camelina sativa, PlantRegMap

Method: promoter motif matches that lie in conserved elements or pass the FunTFBS conservation filter

Targets with a functional binding site (FunTFBS) (138):
Csa16g052230, Csa10g031400, Csa01g025860, Csa17g018640, Csa13g031210, Csa13g030770, Csa03g017120, Csa03g014180, Csa09g061300, Csa17g001480, Csa14g021740, Csa12g002250, Csa08g056330, Csa11g053830, Csa06g038100, Csa02g059790, Csa18g025570, Csa09g067910, Csa03g025350, Csa11g033210, Csa01g017980, Csa12g061770, Csa11g017890, Csa00532s170, Csa10g007690,
Csa18g010410, Csa02g055600, Csa08g050600, Csa16g007230, Csa04g022520, Csa10g026740, Csa11g092570, Csa13g007450, Csa03g025360, Csa13g053830, Csa07g019260, Csa16g035290, Csa08g010010, Csa01g002860, Csa10g016990, Csa11g019360, Csa12g025840, Csa10g002120, Csa02g009890, Csa02g075850, Csa04g052860, Csa05g015050, Csa02g064490, Csa15g019930, Csa06g031530,
Csa08g012270, Csa02g049100, Csa15g014690, Csa05g015040, Csa09g077160, Csa10g003090, Csa07g007690, Csa18g022500, Csa01g005390, Csa20g071640, Csa00595s010, Csa14g012230, Csa17g014390, Csa01g025850, Csa06g042710, Csa12g055640, Csa17g051700, Csa09g053300, Csa11g018500, Csa16g043440, Csa01g012030, Csa13g010060, Csa02g059310, Csa17g030950, Csa13g020580,
Csa12g009140, Csa10g043200, Csa18g025550, Csa16g048830, Csa12g013860, Csa12g053230, Csa14g061580, Csa19g006810, Csa01g044630, Csa15g018610, Csa07g032530, Csa04g007560, Csa07g003250, Csa08g048950, Csa00535s160, Csa01g017030, Csa17g023190, Csa09g068950, Csa11g052050, Csa07g061560, Csa16g032060, Csa04g052680, Csa05g094140, Csa03g059320, Csa18g025710,
Csa06g052960, Csa09g067570, Csa09g067860, Csa04g064980, Csa05g080090, Csa07g037340, Csa12g007550, Csa19g005950, Csa09g005510, Csa10g023090, Csa19g015000, Csa12g026190, Csa07g019760, Csa10g046930, Csa20g024420, Csa19g015060, Csa12g040740, Csa18g032020, Csa14g030950, Csa18g030130, Csa13g010070, Csa09g039760, Csa18g024080, Csa19g031850, Csa11g034250,
Csa07g007420, Csa10g044780, Csa06g031320, Csa12g025500, Csa16g047010, Csa01g025240, CRF5, Csa00535s150, Csa10g016410, Csa11g051710, Csa19g031840, Csa09g005500, Csa06g048590
